29813.t000071 targets
Ricinus communis, PlantRegMap

Method: promoter motif matches that lie in conserved elements or pass the FunTFBS conservation filter

Targets with a functional binding site (FunTFBS) (2):
29736.t000096, 29942.t000021

Targets with a motif in a conserved element (28):
30170.t000685, 30169.t000173, 30170.t000165, 29739.t000009, 30170.t000798, 30170.t000211, 29842.t000116, 29794.t000035, 29929.t000142, 29917.t000036, 27789.t000001, 29805.t000062, 30128.t000096, 29883.t000097, 29912.t000269, 30147.t000556, 27524.t000012, 28657.t000017, 30099.t000113, 30190.t000508, 29908.t000008, 30147.t000159, 29983.t000156, 27758.t000014, 30170.t000626,
27751.t000008, 29701.t000020, 29739.t000064
